Organism: Bos indicus. Proteins placed by automatic annotation (unreviewed entries).

Sub-pathway: dUMP from dCTP (dUTP route)
Step 2 of 2: dUTP diphosphatase (EC 3.6.1.23). Genes: DUT (A0A6P5CFI2)
  dUTP + H2O = dUMP + diphosphate + H(+) [RHEA:10248]

Pathway: dUMP biosynthesis (pyrimidine metabolism) in Bos indicus.
